Organism: Musa acuminata
Source: MapMan bin assignment (PLAZA 5.0)

Genes assigned to this bin (1):
- Ma09_g11170

MapMan bin: Chromatin organisation > nucleosome remodeling > other chromatin remodeling activities > Rad5/16-like group > chromatin remodeling factor (Rad5-like)
Identifier: 12.4.8.3.2
Parent bin: Chromatin organisation > nucleosome remodeling > other chromatin remodeling activities > Rad5/16-like group
